Lyases: carbon-oxygen lyases (EC 4.2) in the metabolic network seed_Opt158879_1 of Staphylococcus aureus (strain N315)

- D-erythro-1-(Imidazol-4-yl)glycerol 3-phosphate hydro-lyase (rxn02473): D-erythro-1-(imidazol-4-yl)glycerol 3-phosphate => 3-(imidazol-4-yl)-2-oxopropyl phosphate + H2O [cytoplasm]. Genes: peg.2556. EC 4.2.1.19
- 5-aminolevulinate hydro-lyase (adding 5-aminolevulinate and cyclizing; porphobilinogen-forming) (rxn00029): 2 5-aminolevulinate => H(+) + porphobilinogen + 2 H2O [cytoplasm]. Genes: peg.1542. EC 4.2.1.24
- O-phospho-L-homoserine phosphate-lyase (adding water;L-threonine-forming) (rxn01069): O-phospho-L-homoserine + H2O => L-threonine + phosphate [cytoplasm]. Genes: peg.1205. EC 4.2.3.1
- Hydroxymethylbilane hydro-lyase(cyclizing) (rxn02264): uroporphyrinogen III + H2O <=> hydroxymethylbilane [cytoplasm]. Genes: peg.1543. EC 4.2.1.75
- (S)-3-Hydroxytetradecanoyl-CoA hydro-lyase (rxn03241): (2E)-tetradecenoyl-CoA + H2O <=> (3S)-hydroxytetradecanoyl-CoA [cytoplasm]. Genes: peg.229. EC 4.2.1.17
- 4-methyl-3-hydroxy-hexanoyl-ACP hydro-lyase (rxn05361): 4-methyl-3-hydroxy-hexanoyl-ACP <=> 4-methyl-trans-hex-2-enoyl-ACP + H2O [cytoplasm]. Genes: peg.1968. EC 4.2.1.0
- 6-methyl-3-hydroxy-octanoyl-ACP hydro-lyase (rxn05365): 6-methyl-3-hydroxy-octanoyl-ACP <=> 6-methyl-trans-oct-2-enoyl-ACP + H2O [cytoplasm]. Genes: peg.1968. EC 4.2.1.0
- 8-methyl-3-hydroxy-decanoyl-ACP hydro-lyase (rxn05369): 8-methyl-3-hydroxy-decanoyl-ACP <=> 8-methyl-trans-dec-2-enoyl-ACP + H2O [cytoplasm]. Genes: peg.1968. EC 4.2.1.0
- 10-methyl-3-hydroxy-dodecanoyl-ACP hydro-lyase (rxn05373): 10-methyl-trans-dodec-2-enoyl-ACP + H2O <=> 10-methyl-3-hydroxy-dodecanoyl-ACP [cytoplasm]. Genes: peg.1968. EC 4.2.1.0
- 12-methyl-3-hydroxy-tetra-decanoyl-ACP hydro-lyase (rxn05377): 12-methyl-trans-tetra-dec-2-enoyl-ACP + H2O <=> 12-methyl-3-hydroxy-tetra-decanoyl-ACP [cytoplasm]. Genes: peg.1968. EC 4.2.1.0
- 14-methyl-3-hydroxy-hexa-decanoyl-ACP hydro-lyase (rxn05381): 14-methyl-trans-hexa-dec-2-enoyl-ACP + H2O <=> 14-methyl-3-hydroxy-hexa-decanoyl-ACP [cytoplasm]. Genes: peg.1968. EC 4.2.1.0
- 5-methyl-3-hydroxy-hexanoyl-ACP hydro-lyase (rxn05386): 5-methyl-3-hydroxy-hexanoyl-ACP <=> 5-methyl-trans-hex-2-enoyl-ACP + H2O [cytoplasm]. Genes: peg.1968. EC 4.2.1.0
- 7-methyl-3-hydroxy-octanoyl-ACP hydro-lyase (rxn05390): 7-methyl-3-hydroxy-octanoyl-ACP <=> 7-methyl-trans-oct-2-enoyl-ACP + H2O [cytoplasm]. Genes: peg.1968. EC 4.2.1.0
- 9-methyl-3-hydroxy-decanoyl-ACP hydro-lyase (rxn05394): 9-methyl-3-hydroxy-decanoyl-ACP <=> 9-methyl-trans-dec-2-enoyl-ACP + H2O [cytoplasm]. Genes: peg.1968. EC 4.2.1.0
- 11-methyl-3-hydroxy-dodecanoyl-ACP hydro-lyase (rxn05398): 11-methyl-trans-dodec-2-enoyl-ACP + H2O <=> 11-methyl-3-hydroxy-dodecanoyl-ACP [cytoplasm]. Genes: peg.1968. EC 4.2.1.0
- 13-methyl-3-hydroxy-tetra-decanoyl-ACP hydro-lyase (rxn05402): 13-methyl-trans-tetra-dec-2-enoyl-ACP + H2O <=> 13-methyl-3-hydroxy-tetra-decanoyl-ACP [cytoplasm]. Genes: peg.1968. EC 4.2.1.0
- 15-methyl-3-hydroxy-hexa-decanoyl-ACP hydro-lyase (rxn05406): 15-methyl-trans-hexa-dec-2-enoyl-ACP + H2O <=> 15-methyl-3-hydroxy-hexa-decanoyl-ACP [cytoplasm]. Genes: peg.1968. EC 4.2.1.0
- 4-methyl-3-hydroxy-pentanoyl-ACP hydro-lyase (rxn05411): 4-methyl-3-hydroxy-pentanoyl-ACP <=> 4-methyl-trans-pent-2-enoyl-ACP + H2O [cytoplasm]. Genes: peg.1968. EC 4.2.1.0
- 6-methyl-3-hydroxy-heptanoyl-ACP hydro-lyase (rxn05415): 6-methyl-3-hydroxy-heptanoyl-ACP <=> 6-methyl-trans-hept-2-enoyl-ACP + H2O [cytoplasm]. Genes: peg.1968. EC 4.2.1.0
- 8-methyl-3-hydroxy-nonanoyl-ACP hydro-lyase (rxn05419): 8-methyl-3-hydroxy-nonanoyl-ACP <=> 8-methyl-trans-non-2-enoyl-ACP + H2O [cytoplasm]. Genes: peg.1968. EC 4.2.1.0
- 10-methyl-3-hydroxy-undecanoyl-ACP hydro-lyase (rxn05423): 10-methyl-trans-undec-2-enoyl-ACP + H2O <=> 10-methyl-3-hydroxy-undecanoyl-ACP [cytoplasm]. Genes: peg.1968. EC 4.2.1.0
- 12-methyl-3-hydroxy-tridecanoyl-ACP hydro-lyase (rxn05427): 12-methyl-trans-tridec-2-enoyl-ACP + H2O <=> 12-methyl-3-hydroxy-tridecanoyl-ACP [cytoplasm]. Genes: peg.1968. EC 4.2.1.0
- 14-methyl-3-hydroxy-pentadecanoyl-ACP hydro-lyase (rxn05431): 14-methyl-trans-pentadec-2-enoyl-ACP + H2O <=> 14-methyl-3-hydroxy-pentadecanoyl-ACP [cytoplasm]. Genes: peg.1968. EC 4.2.1.0
- trans-Octodec-2-enoyl-ACP hydro-lyase (rxn05462): 3-Hydroxyoctodecanoyl-ACP <=> trans-Octodec-2-enoyl-ACP + H2O [cytoplasm]. Genes: peg.1968. EC 4.2.1.0
- L-Serine hydro-lyase (adding homocysteine) (rxn00953): L-homocysteine + L-serine <=> D-cystathionine + H2O [cytoplasm]. Genes: peg.431. EC 4.2.1.22
- prephenate hydro-lyase (decarboxylating; phenylpyruvate-forming) (rxn01000): H(+) + prephenate => CO2 + 3-phenylpyruvate + H2O [cytoplasm]. Genes: peg.1784. EC 4.2.1.51
- (S)-3-Hydroxyisobutyryl-CoA hydro-lyase (rxn02949): 2-methylpropenoyl-CoA + H2O <=> (R)-3-hydroxy-isobutanoyl-CoA [cytoplasm]. Genes: peg.229. EC 4.2.1.17
- 2-Dehydro-3-deoxy-D-arabino-heptonate 7-phosphate phosphate-lyase (cyclyzing) (rxn02212): 7-phospho-2-dehydro-3-deoxy-D-arabino-heptonate => 3-dehydroquinate + phosphate [cytoplasm]. Genes: peg.1341. EC 4.2.3.4
- 3-Dehydroquinate hydro-lyase (rxn02213): 3-dehydroquinate => 3-dehydroshikimate + H2O [cytoplasm]. Genes: peg.776. EC 4.2.1.10
- (S)-Hydroxyhexanoyl-CoA hydro-lyase (rxn03250): (2E)-hexenoyl-CoA + H2O <=> (3S)-hydroxyhexanoyl-CoA [cytoplasm]. Genes: peg.229. EC 4.2.1.17
- (S)-3-Hydroxydodecanoyl-CoA hydro-lyase (rxn02911): (2E)-dodecenoyl-CoA + H2O <=> (3S)-3-hydroxydodecanoyl-CoA [cytoplasm]. Genes: peg.229. EC 4.2.1.17
- citrate hydro-lyase (cis-aconitate-forming) (rxn00974): cis-aconitate + H2O <=> citrate [cytoplasm]. Genes: peg.1225. EC 4.2.1.3
- isocitrate hydro-lyase (cis-aconitate-forming) (rxn01388): cis-aconitate + H2O <=> isocitrate(3-) [cytoplasm]. Genes: peg.1225. EC 4.2.1.3
- citrate hydroxymutase (rxn00973): citrate <=> isocitrate(3-) [cytoplasm]. Genes: peg.1225. EC 4.2.1.3
- (S)-3-Hydroxyhexadecanoyl-CoA hydro-lyase (rxn03240): (2E)-hexadecenoyl-CoA + H2O <=> (3S)-hydroxyhexadecanoyl-CoA [cytoplasm]. Genes: peg.229. EC 4.2.1.17
- 2-Isopropylmalate hydro-lyase (rxn02789): 2-isopropylmaleate + H2O <=> (2S)-2-isopropylmalate [cytoplasm]. Genes: peg.1929 and peg.1930. EC 4.2.1.33
- 3-Isopropylmalate hydro-lyase (rxn02811): 2-isopropylmaleate + H2O <=> (2R,3S)-3-isopropylmalate [cytoplasm]. Genes: peg.1929 and peg.1930. EC 4.2.1.33
- L-serine hydro-lyase [adding 1-C-(indol-3-yl)glycerol 3-phosphate; L-tryptophan and glyceraldehyde-3-phosphate-forming] (rxn01964): L-tryptophan + D-glyceraldehyde 3-phosphate + H2O <=> (1S,2R)-1-C-(indol-3-yl)glycerol 3-phosphate + L-serine [cytoplasm]. Genes: peg.1247 and peg.1248. EC 4.2.1.20
- L-serine hydro-lyase (adding indole; L-tryptophan-forming) (rxn00474): L-tryptophan + H2O <=> indole + L-serine [cytoplasm]. Genes: peg.1247 and peg.1248. EC 4.2.1.20
- (1R,6R)-6-hydroxy-2-succinylcyclohexa-2,4-diene-1-carboxylate hydrolyase (2-succinylbenzoate-forming) (rxn02832): (1R,6R)-6-hydroxy-2-succinyl-cyclohexa-2,4-diene-1-carboxylate => 2-succinylbenzoate + H2O [cytoplasm]. Genes: peg.1665. EC 4.2.1.113
- 2-succinyl-6-hydroxy-2,4-cyclohexadiene-1-carboxylate synthase (rxn11703): 5-enolpyruvoyl-6-hydroxy-2-succinyl-cyclohex-3-ene-1-carboxylate => (1R,6R)-6-hydroxy-2-succinyl-cyclohexa-2,4-diene-1-carboxylate + pyruvate [cytoplasm]. Genes: peg.925. EC 4.2.99.20
- (S)-Hydroxyoctanoyl-CoA hydro-lyase (rxn03247): (2E)-octenoyl-CoA + H2O <=> (3S)-hydroxyoctanoyl-CoA [cytoplasm]. Genes: peg.229. EC 4.2.1.17
- (S)-Hydroxydecanoyl-CoA hydro-lyase (rxn03245): (3S)-hydroxydecanoyl-CoA <=> (2E)-decenoyl-CoA + H2O [cytoplasm]. Genes: peg.229. EC 4.2.1.17
- uracil hydro-lyase (adding D-ribose 5-phosphate;pseudouridine-5'-phosphate-forming) (rxn00776): alpha-D-ribofuranose 5-phosphate + Uracil <=> 2 H(+) + psi-UMP + H2O [cytoplasm]. Genes: (peg.1075 and peg.1369 and peg.1625) or (peg.1149 and peg.2094). EC 4.2.1.70
- (R)-2,3-Dihydroxy-3-methylpentanoate hydro-lyase (rxn03437): (2R,3R)-2,3-dihydroxy-3-methylpentanoate => (S)-3-methyl-2-oxopentanoate + H2O [cytoplasm]. Genes: peg.1923. EC 4.2.1.9
- (2S,3S)-3-Hydroxy-2-methylbutanoyl-CoA hydro-liase (rxn02934): (2E)-2-methylbut-2-enoyl-CoA + H2O <=> (2S,3S)-3-hydroxy-2-methylbutanoyl-CoA [cytoplasm]. Genes: peg.229. EC 4.2.1.17
- 4,5-Dihydro-4-oxo-5-imidazolepropanoate hydro-lyase (rxn02085): trans-urocanate + H(+) + H2O <=> 3-(4-oxo-4,5-dihydro-1H-imidazol-5-yl)propanoic acid [cytoplasm]. Genes: peg.2206. EC 4.2.1.49
- (S)-3-Hydroxybutanoyl-CoA hydro-lyase (rxn02167): (3S)-3-hydroxybutanoyl-CoA <=> (2E)-butenoyl-CoA + H2O [cytoplasm]. Genes: peg.229. EC 4.2.1.17
- (S)-malate hydro-lyase (fumarate-forming) (rxn00799): (S)-malate <=> fumarate + H2O [cytoplasm]. Genes: peg.1720. EC 4.2.1.2
- O-Phospho-4-hydroxy-L-threonine phospho-lyase (adding water) (rxn03446): 4-(phosphooxy)-L-threonine + H2O => 4-hydroxy-L-threonine + phosphate [cytoplasm]. Genes: peg.1205. EC 4.2.3.1
- 5-O-(1-Carboxyvinyl)-3-phosphoshikimate phosphate-lyase (chorismate-forming) (rxn01255): 5-O-(1-carboxyvinyl)-3-phosphoshikimate => chorismate + phosphate [cytoplasm]. Genes: peg.1342. EC 4.2.3.5
- 2,3-Dihydroxy-3-methylbutanoate hydro-lyase (rxn00898): (2R)-2,3-dihydroxy-3-methylbutanoate => 3-methyl-2-oxobutanoate + H2O [cytoplasm]. Genes: peg.1923. EC 4.2.1.9
- 2-phospho-D-glycerate hydro-lyase (phosphoenolpyruvate-forming) (rxn00459): (2R)-2-phosphoglycerate <=> phosphoenolpyruvate + H2O [cytoplasm]. Genes: peg.747. EC 4.2.1.11
